A KEGG organism pathway
Organism: Methylocystis iwaonis (Prokaryotes > Bacteria > Alphaproteobacteria > Methylocystis)
Genes are placed on KEGG's reference pathway by orthology. The organism may not use every step.

## Reaction sequence 1
(1) Propanoyl-CoA => (S)-Methylmalonyl-CoA. ATP + Propanoyl-CoA + HCO3- <=> ADP + Orthophosphate + (S)-Methylmalonyl-CoA (R01859, EC 6.4.1.3). Catalysed by propionyl-CoA carboxylase alpha subunit: pccA (SS37A_22640); propionyl-CoA carboxylase beta subunit: SS37A_34370.
(2) (S)-Methylmalonyl-CoA <=> (R)-Methylmalonyl-CoA. (R)-Methylmalonyl-CoA <=> (S)-Methylmalonyl-CoA (R02765, EC 5.1.99.1). Catalysed by methylmalonyl-CoA/ethylmalonyl-CoA epimerase: SS37A_30550.
(3) (R)-Methylmalonyl-CoA <=> Succinyl-CoA (R00833, EC 5.4.99.2). Catalysed by methylmalonyl-CoA mutase: mutA_1 (SS37A_31890), mutA_2 (SS37A_33730).

## Further reactions
- Propenoyl-CoA <=> 3-Hydroxypropionyl-CoA. 3-Hydroxypropionyl-CoA <=> Propenoyl-CoA + H2O (R03045, EC 4.2.1.17). Catalysed by enoyl-CoA hydratase: SS37A_27480; 3-hydroxyacyl-CoA dehydrogenase / enoyl-CoA hydratase / 3-hydroxybutyryl-CoA epimerase: fadB_1 (SS37A_07340).
- 3-Oxopropanoate => Acetyl-CoA. 3-Oxopropanoate + CoA + NAD+ <=> Acetyl-CoA + CO2 + NADH + H+ (R00705, EC 1.2.1.18, 1.2.1.27). Catalysed by malonate-semialdehyde dehydrogenase (acetylating) / methylmalonate-semialdehyde dehydrogenase: SS37A_31170.
- 3-Oxopropanoate => Acetyl-CoA. 3-Oxopropanoate + CoA + NADP+ <=> Acetyl-CoA + CO2 + NADPH + H+ (R00706, EC 1.2.1.18). Catalysed by malonate-semialdehyde dehydrogenase (acetylating) / methylmalonate-semialdehyde dehydrogenase: SS37A_31170.
- (Z)-But-2-ene-1,2,3-tricarboxylate <=> (2S,3R)-3-Hydroxybutane-1,2,3-tricarboxylate. (2S,3R)-3-Hydroxybutane-1,2,3-tricarboxylate <=> (Z)-But-2-ene-1,2,3-tricarboxylate + H2O (R04425, EC 4.2.1.99). Catalysed by aconitate hydratase A / 2-methylisocitrate dehydratase: SS37A_03480.
- Propanoyl-CoA <=> Propionyladenylate. Propionyladenylate + CoA <=> AMP + Propanoyl-CoA (R00926, EC 6.2.1.1). Catalysed by acetyl-CoA synthetase: acsA (SS37A_02330).
- Propionyladenylate <=> Propanoate. ATP + Propanoate <=> Diphosphate + Propionyladenylate (R01354, EC 6.2.1.1). Catalysed by acetyl-CoA synthetase: acsA.
- Propanoyl phosphate <=> Propanoyl-CoA. Propanoyl-CoA + Orthophosphate <=> Propanoyl phosphate + CoA (R00921, EC 2.3.1.8). Catalysed by phosphate acetyltransferase: SS37A_09500.
- Thiamin diphosphate + 2-Oxobutanoate => 2-(alpha-Hydroxypropyl)thiamine diphosphate. 2-Oxobutanoate + Thiamin diphosphate <=> 2-(alpha-Hydroxypropyl)thiamine diphosphate + CO2 (R10996, EC 1.2.4.4). Catalysed by 2-oxoisovalerate dehydrogenase E1 component subunit alpha: SS37A_31310; 2-oxoisovalerate dehydrogenase E1 component subunit beta: SS37A_31320.
- 2-(alpha-Hydroxypropyl)thiamine diphosphate + Enzyme N6-(lipoyl)lysine <=> Enzyme N6-(S-propyldihydrolipoyl)lysine + Thiamin diphosphate (R10997, EC 1.2.4.4). Catalysed by 2-oxoisovalerate dehydrogenase E1 component subunit alpha: SS37A_31310; 2-oxoisovalerate dehydrogenase E1 component subunit beta: SS37A_31320.
- Enzyme N6-(S-propyldihydrolipoyl)lysine => Enzyme N6-(dihydrolipoyl)lysine + Propanoyl-CoA. Propanoyl-CoA + Enzyme N6-(dihydrolipoyl)lysine <=> CoA + Enzyme N6-(S-propyldihydrolipoyl)lysine (R10998, EC 2.3.1.168). Catalysed by 2-oxoisovalerate dehydrogenase E2 component (dihydrolipoyl transacylase): SS37A_31330.
- Enzyme N6-(dihydrolipoyl)lysine => Enzyme N6-(lipoyl)lysine. Enzyme N6-(dihydrolipoyl)lysine + NAD+ <=> Enzyme N6-(lipoyl)lysine + NADH + H+ (R07618, EC 1.8.1.4). Catalysed by dihydrolipoyl dehydrogenase: lpdA1 (SS37A_25610), SS37A_29920.
- Propanoate <=> Propanoyl-CoA. Acetyl-CoA + Propanoate <=> Acetate + Propanoyl-CoA (R00928, EC 2.8.3.1). Catalysed by propionate CoA-transferase: SS37A_03050.
- Propanoate <=> Propanoyl phosphate. ATP + Propanoate <=> ADP + Propanoyl phosphate (R01353, EC 2.7.2.1). Catalysed by acetate kinase: ackA (SS37A_10420).
- Propenoyl-CoA => Propanoyl-CoA. Propanoyl-CoA + NADP+ <=> Propenoyl-CoA + NADPH + H+ (R00919, EC 1.3.1.-). Catalysed by acrylyl-CoA reductase (NADPH): SS37A_03370.
- Acetyl-CoA => Malonyl-CoA. ATP + Acetyl-CoA + HCO3- <=> ADP + Orthophosphate + Malonyl-CoA (R00742, EC 6.4.1.2). Catalysed by acetyl-CoA carboxylase, biotin carboxylase subunit: accC (SS37A_16570); acetyl-CoA carboxylase carboxyl transferase subunit alpha: accA (SS37A_12780); acetyl-CoA carboxylase carboxyl transferase subunit beta: accD (SS37A_10610); acetyl-CoA carboxylase biotin carboxyl carrier protein: accB (SS37A_16580).
- (S)-Methylmalonate semialdehyde => Propanoyl-CoA. (S)-Methylmalonate semialdehyde + CoA + NAD+ <=> Propanoyl-CoA + CO2 + NADH + H+ (R00935, EC 1.2.1.27). Catalysed by malonate-semialdehyde dehydrogenase (acetylating) / methylmalonate-semialdehyde dehydrogenase: SS37A_31170.
- Succinate <=> Succinyl-CoA. ATP + Succinate + CoA <=> ADP + Orthophosphate + Succinyl-CoA (R00405, EC 6.2.1.5). Catalysed by succinyl-CoA synthetase alpha subunit: sucD (SS37A_32500); succinyl-CoA synthetase beta subunit: sucC_2 (SS37A_29350).
- (S)-Lactate <=> Lactoyl-CoA. Lactoyl-CoA + Propanoate <=> (S)-Lactate + Propanoyl-CoA (R01449, EC 2.8.3.1). Catalysed by propionate CoA-transferase: SS37A_03050.

## Compounds on the reference map, across all species
Acetyl-CoA; Succinate; Thiamin diphosphate; Malonyl-CoA; Succinyl-CoA; beta-Alanine; Propanoyl-CoA; 2-Oxobutanoate; Glycerone phosphate; Propanoate; (S)-Lactate; 3-Oxopropanoate; (S)-Lactaldehyde; Propanal; Acrylic acid; Methylglyoxal; Propane-1,2-diol; (S)-Methylmalonyl-CoA; Propynoate; Lactoyl-CoA; Propenoyl-CoA; 3-Hydroxypropanoate; (R)-Methylmalonyl-CoA; Methylmalonate; 2-Methylcitrate; beta-Alanyl-CoA; Propanoyl phosphate; (Z)-But-2-ene-1,2,3-tricarboxylate; (2S,3R)-3-Hydroxybutane-1,2,3-tricarboxylate; Hydroxyacetone; 3-Hydroxypropionyl-CoA; Propane-1-ol; Propionyladenylate; 2-Hydroxybutanoic acid; 3-Oxopropionyl-CoA; (S)-Methylmalonate semialdehyde; Enzyme N6-(lipoyl)lysine; Enzyme N6-(dihydrolipoyl)lysine; 2-(alpha-Hydroxypropyl)thiamine diphosphate; Enzyme N6-(S-propyldihydrolipoyl)lysine; 2-Methyl-trans-aconitate

Name of this pathway: Propanoate metabolism - Methylocystis iwaonis
KEGG pathway miwa00640
Class: Metabolism > Carbohydrate metabolism

## Modules complete in this genome
- Propanoyl-CoA metabolism, propanoyl-CoA => succinyl-CoA (M00741)

## Related pathways
- Glycolysis / Gluconeogenesis; Citrate cycle (TCA cycle); Glycine, serine and threonine metabolism; Cysteine and methionine metabolism; Valine, leucine and isoleucine degradation; beta-Alanine metabolism; Pyruvate metabolism; C5-Branched dibasic acid metabolism; Pantothenate and CoA biosynthesis
